# Caprolactam degradation - Paraburkholderia sprentiae
KEGG pathway pspw00930
Organism: Paraburkholderia sprentiae (Prokaryotes > Bacteria > Betaproteobacteria > Paraburkholderia)
Derived from the reference map by orthology, which does not show that the pathway is active here.
Class: Metabolism > Xenobiotics biodegradation and metabolism

Reactions:
  epsilon-Caprolactone => 6-Hydroxyhexanoic acid. epsilon-Caprolactone + H2O <=> 6-Hydroxyhexanoic acid (R03751, EC 3.1.1.17, 3.1.1.83). Catalysed by gluconolactonase: BJG93_23185, BJG93_30060; epsilon-lactone hydrolase: BJG93_10875, BJG93_25335.
  5-Carboxy-2-pentenoyl-CoA => (3S)-3-Hydroxyadipyl-CoA. 5-Carboxy-2-pentenoyl-CoA + H2O <=> (3S)-3-Hydroxyadipyl-CoA (R06942, EC 4.2.1.17). Catalysed by enoyl-CoA hydratase: BJG93_14895, BJG93_29365.
  Cyclohexyl isocyanide => N-Cyclohexylformamide. N-Cyclohexylformamide <=> Cyclohexyl isocyanide + H2O (R05771, EC 4.2.1.103). Catalysed by cyclohexyl-isocyanide hydratase: BJG93_19305.
